EMBL GEMs Mycoplasma molare ATCC 27746: Amino acids and related molecules
Organism: Mycoplasma molare ATCC 27746
3 reactions and 1 gene.
The model file names no subsystems; reactions are grouped by the subsystem or pathway that their identifiers have in BiGG, VMH, KEGG or MetaCyc, so a group may be only a fragment of its pathway.

- L-Cysteine + H2O → H+ + Hydrogen sulfide + Ammonium + Pyruvate in the cytosol. Tryptophanase  L cysteine (EC 4.4.1.1, 4.4.1.28, 4.4.1.8), no gene assigned.
- Reduced thioredoxin + L methionine R oxide → H2O + L-Methionine + Oxidized thioredoxin in the cytosol. L methionine R oxide reductase  trdrd, encoded by WP_027123112.1.
- Hydrogen peroxide + L-Methionine → H2O + L methionine R oxide in the cytosol. L methionine R oxide  H2O2, encoded by WP_027123112.1.